Caprolactam degradation - Aliiglaciecola sp. LCG003
KEGG pathway alii00930
Organism: Aliiglaciecola sp. LCG003 (Prokaryotes > Bacteria > other Gammaproteobacteria > Aliiglaciecola)
Genes are placed on KEGG's reference pathway by orthology. The organism may not use every step.
Class: Metabolism > Xenobiotics biodegradation and metabolism

[Reactions]
5-Carboxy-2-pentenoyl-CoA => (3S)-3-Hydroxyadipyl-CoA. 5-Carboxy-2-pentenoyl-CoA + H2O <=> (3S)-3-Hydroxyadipyl-CoA (R06942, EC 4.2.1.17). Catalysed by 3-hydroxyacyl-CoA dehydrogenase / enoyl-CoA hydratase / 3-hydroxybutyryl-CoA epimerase: fadJ (QR722_06210), QR722_06345; 3-hydroxyacyl-CoA dehydrogenase / enoyl-CoA hydratase / 3-hydroxybutyryl-CoA epimerase / enoyl-CoA isomerase: fadB (QR722_17295).
(3S)-3-Hydroxyadipyl-CoA => 3-Oxoadipyl-CoA. (3S)-3-Hydroxyadipyl-CoA + NAD+ <=> 3-Oxoadipyl-CoA + NADH + H+ (R06941, EC 1.1.1.35). Catalysed by 3-hydroxyacyl-CoA dehydrogenase / enoyl-CoA hydratase / 3-hydroxybutyryl-CoA epimerase: fadJ, QR722_06345; 3-hydroxyacyl-CoA dehydrogenase / enoyl-CoA hydratase / 3-hydroxybutyryl-CoA epimerase / enoyl-CoA isomerase: fadB.
